A KEGG organism pathway
Organism: Silicimonas algicola (Prokaryotes > Bacteria > Alphaproteobacteria > Silicimonas)
Derived from the reference map by orthology, which does not show that the pathway is active here.

[Reaction sequence 1]
(1) D-Glucose 1-phosphate => dTDP-glucose. dTTP + D-Glucose 1-phosphate <=> Diphosphate + dTDP-glucose (R02328, EC 2.7.7.24). Catalysed by glucose-1-phosphate thymidylyltransferase: rfbA (EF888_04940).
(2) dTDP-glucose => dTDP-4-oxo-6-deoxy-D-glucose. dTDP-glucose <=> dTDP-4-oxo-6-deoxy-D-glucose + H2O (R06513, EC 4.2.1.46). Catalysed by dTDP-glucose 4,6-dehydratase: rfbB (EF888_04950).
(3) dTDP-4-oxo-6-deoxy-D-glucose <=> dTDP-4-dehydro-beta-L-rhamnose (R06514, EC 5.1.3.13). Catalysed by dTDP-4-dehydrorhamnose 3,5-epimerase: rfbC (EF888_04955).
(4) dTDP-4-dehydro-beta-L-rhamnose => dTDP-L-rhamnose. dTDP-L-rhamnose + NADP+ <=> dTDP-4-dehydro-beta-L-rhamnose + NADPH + H+ (R02777, EC 1.1.1.133). Catalysed by dTDP-4-dehydrorhamnose reductase: rfbD (EF888_04945).

[Further reactions]
D-Glucose 1-phosphate <=> D-Glucose 6-phosphate (R08639, EC 5.4.2.2). Catalysed by phosphoglucomutase: EF888_01945.
1D-myo-Inositol 3-phosphate => myo-Inositol. 1D-myo-Inositol 3-phosphate + H2O <=> myo-Inositol + Orthophosphate (R01187, EC 3.1.3.25). Catalysed by myo-inositol-1(or 4)-monophosphatase: EF888_00820, EF888_04690, EF888_09160.
myo-Inositol => 2,4,6/3,5-Pentahydroxycyclohexanone. myo-Inositol + NAD+ <=> 2,4,6/3,5-Pentahydroxycyclohexanone + NADH + H+ (R01183, EC 1.1.1.18). Catalysed by myo-inositol 2-dehydrogenase / D-chiro-inositol 1-dehydrogenase: iolG (EF888_12035), EF888_13995.
D-Glucose => D-Glucose 6-phosphate. ATP + D-Glucose <=> ADP + D-Glucose 6-phosphate (R00299, EC 2.7.1.2). Catalysed by glucokinase: EF888_12295.

This pathway is Streptomycin biosynthesis - Silicimonas algicola.
KEGG pathway salo00521
Class: Metabolism > Biosynthesis of other secondary metabolites

[Modules complete in this genome]
dTDP-L-Rha biosynthesis, Glc-1P => dTDP-L-Rha (M00793)
